Redox homeostasis > tocopherol biosynthesis > gamma-tocopherol methyltransferase (VTE4/TMT)
Olea europaea, MapMan bin assignment (PLAZA 5.0)

Identifier: 10.6.6
Parent bin: Redox homeostasis > tocopherol biosynthesis

Genes assigned to this bin (2):
- Oeu001351.2
- Oeu027984.2
